A KEGG organism pathway
Organism: Aegilops tauschii (wheat D) (Eukaryotes > Plants > Monocots > Grass family)
Derived from the reference map by orthology, which does not show that the pathway is active here.

Reaction sequence 1 (genes listed for only part of it):
(1) Glycine + NAD+ => ADP-5-ethyl-4-methylthiazole-2-carboxylate. NAD+ + Glycine + [Protein]-L-cysteine <=> ADP-5-ethyl-4-methylthiazole-2-carboxylate + Nicotinamide + [Protein]-dehydroalanine + 3 H2O (R10685, EC 2.4.2.60). Catalysed by cysteine-dependent adenosine diphosphate thiazole synthase: 109771029.
(2) ADP-5-ethyl-4-methylthiazole-2-carboxylate => 2-(2-Carboxy-4-methylthiazol-5-yl)ethyl phosphate. Reaction R10711. No gene is listed for this step.
(3) New starting compound: Aminoimidazole ribotide => 4-Amino-2-methyl-5-(phosphooxymethyl)pyrimidine. Aminoimidazole ribotide + S-Adenosyl-L-methionine <=> 4-Amino-2-methyl-5-(phosphooxymethyl)pyrimidine + 5'-Deoxyadenosine + L-Methionine + Formate + CO (R03472, EC 4.1.99.17). Catalysed by phosphomethylpyrimidine synthase: 109734874.
(4) 4-Amino-2-methyl-5-(phosphooxymethyl)pyrimidine => 4-Amino-5-hydroxymethyl-2-methylpyrimidine diphosphate. ATP + 4-Amino-2-methyl-5-(phosphooxymethyl)pyrimidine <=> ADP + 4-Amino-5-hydroxymethyl-2-methylpyrimidine diphosphate (R04509, EC 2.7.4.7). Catalysed by hydroxymethylpyrimidine kinase / phosphomethylpyrimidine kinase / thiamine-phosphate diphosphorylase: 109780728.
(5) 4-Amino-5-hydroxymethyl-2-methylpyrimidine diphosphate + 2-(2-Carboxy-4-methylthiazol-5-yl)ethyl phosphate => Thiamin monophosphate. 4-Amino-5-hydroxymethyl-2-methylpyrimidine diphosphate + 2-(2-Carboxy-4-methylthiazol-5-yl)ethyl phosphate <=> Thiamin monophosphate + Diphosphate + CO2 (R10712, EC 2.5.1.3). Catalysed by hydroxymethylpyrimidine kinase / phosphomethylpyrimidine kinase / thiamine-phosphate diphosphorylase: 109780728.
(6) Thiamin monophosphate => Thiamine. Thiamin monophosphate + H2O <=> Thiamine + Orthophosphate (R02135, EC 3.1.3.100). Catalysed by ribosome biogenesis GTPase / thiamine phosphate phosphatase: 109738203; thiamine phosphate phosphatase / amino-HMP aminohydrolase: 109787359.
(7) Thiamine => Thiamin diphosphate. ATP + Thiamine <=> AMP + Thiamin diphosphate (R00619, EC 2.7.6.2). Catalysed by thiamine pyrophosphokinase: 109783782, 109784594, 109733848.

Reaction sequence 2:
(1) 5-(2-Hydroxyethyl)-4-methylthiazole => 4-Methyl-5-(2-phosphooxyethyl)thiazole. ATP + 5-(2-Hydroxyethyl)-4-methylthiazole <=> ADP + 4-Methyl-5-(2-phosphooxyethyl)thiazole (R04448, EC 2.7.1.50). Catalysed by hydroxyethylthiazole kinase: 109740551, 109745005.
(2) New starting compound: 4-Amino-5-hydroxymethyl-2-methylpyrimidine => 4-Amino-2-methyl-5-(phosphooxymethyl)pyrimidine. ATP + 4-Amino-5-hydroxymethyl-2-methylpyrimidine <=> ADP + 4-Amino-2-methyl-5-(phosphooxymethyl)pyrimidine (R03471, EC 2.7.1.49). Catalysed by hydroxymethylpyrimidine kinase / phosphomethylpyrimidine kinase / thiamine-phosphate diphosphorylase: 109780728.
(3) 4-Amino-2-methyl-5-(phosphooxymethyl)pyrimidine => 4-Amino-5-hydroxymethyl-2-methylpyrimidine diphosphate. Reaction R04509 (109780728), as in step 4 of reaction sequence 1.
(4) 4-Amino-5-hydroxymethyl-2-methylpyrimidine diphosphate + 4-Methyl-5-(2-phosphooxyethyl)thiazole => Thiamin monophosphate. 4-Amino-5-hydroxymethyl-2-methylpyrimidine diphosphate + 4-Methyl-5-(2-phosphooxyethyl)thiazole <=> Diphosphate + Thiamin monophosphate (R03223, EC 2.5.1.3). Catalysed by hydroxymethylpyrimidine kinase / phosphomethylpyrimidine kinase / thiamine-phosphate diphosphorylase: 109780728.

Further reactions:
  Thiamin diphosphate => Thiamin monophosphate. Thiamin diphosphate + H2O <=> Thiamin monophosphate + Orthophosphate (R00615, EC 3.6.1.15, 3.6.1.-). Catalysed by nucleoside-triphosphatase: 109750338; ribosome biogenesis GTPase / thiamine phosphate phosphatase: 109738203.
  Thiamin diphosphate => Thiamin triphosphate. Thiamin diphosphate + ADP <=> Thiamin triphosphate + AMP (R11319, EC 2.7.4.3). Catalysed by adenylate kinase: 109750374, 109734610, 109762479, 109733588, 109753222, 109742056, 109770634.
  N-Formyl-4-amino-5-aminomethyl-2-methylpyrimidine => 4-Amino-5-aminomethyl-2-methylpyrimidine. N-Formyl-4-amino-5-aminomethyl-2-methylpyrimidine + H2O <=> 4-Amino-5-aminomethyl-2-methylpyrimidine + Formate (R11313, EC 3.5.1.-). Catalysed by formylaminopyrimidine deformylase / aminopyrimidine aminohydrolase: 109750418.
  4-Amino-5-aminomethyl-2-methylpyrimidine => 4-Amino-5-hydroxymethyl-2-methylpyrimidine. 4-Amino-5-aminomethyl-2-methylpyrimidine + H2O <=> 4-Amino-5-hydroxymethyl-2-methylpyrimidine + Ammonia (R09993, EC 3.5.99.-). Catalysed by formylaminopyrimidine deformylase / aminopyrimidine aminohydrolase: 109750418; thiamine phosphate phosphatase / amino-HMP aminohydrolase: 109787359.
  D-Glyceraldehyde 3-phosphate + Pyruvate => 1-Deoxy-D-xylulose 5-phosphate. Pyruvate + D-Glyceraldehyde 3-phosphate <=> 1-Deoxy-D-xylulose 5-phosphate + CO2 (R05636, EC 2.2.1.7). Catalysed by 1-deoxy-D-xylulose-5-phosphate synthase: 109749471, 109746849, 109769827.
  [Enzyme]-cysteine + L-Cysteine => [Enzyme]-S-sulfanylcysteine. [Enzyme]-cysteine + L-Cysteine <=> [Enzyme]-S-sulfanylcysteine + L-Alanine (R07460, EC 2.8.1.7). Catalysed by cysteine desulfurase: 109751129.

Name of this pathway: Thiamine metabolism - Aegilops tauschii (wheat D)
KEGG pathway ats00730
Class: Metabolism > Metabolism of cofactors and vitamins

Modules complete in this genome:
  Thiamine biosynthesis, plants, AIR (+ NAD+) => TMP/thiamine/TPP (M00897)
  Thiamine salvage pathway, HMP/HET => TMP (M00899)
